One subsystem of Gut microbiome atlas model msp_0599, a genome-scale metabolic model of unclassified Prevotella (metagenomic species pangenome msp_0599): 4 reactions.
The model file names no subsystems; reactions are grouped by the subsystem or pathway that their identifiers have in BiGG, VMH, KEGG or MetaCyc, so a group may be only a fragment of its pathway.

- NADH + 2 H+ + Hydroxylamine -> H2O + NAD + NH3 in the cytosol. Ammonia:(acceptor) oxidoreductase (EC 1.7.1.10, 1.7.99.1), no gene assigned.
- 2 H2O + R-CN <-> NH3 + Carboxylic acid in the cytosol. Nitrile aminohydrolase (EC 3.5.5.1, 3.5.5.2, 3.5.5.5, 3.5.5.7), no gene assigned.
- ADP + Carbamoylphosphate -> ATP + H+ + Carbamate in the cytosol. ATP:carbamate phosphotransferase (EC 2.7.2.2), no gene assigned.
- H2O + 3 NAD + NH4OH -> 3 NADH + 3 H+ + Nitrite in the cytosol. ammonium-hydroxide:NADP+ oxidoreductase (EC 1.7.1.4), no gene assigned.

Subsystem: Nitrogen metabolism